Organism: Desulfallas thermosapovorans DSM 6562. Proteins placed by automatic annotation (unreviewed entries).

Sub-pathway: 2-oxobutanoate from pyruvate
Step 1 of 3: (R)-citramalate synthase (EC 2.3.3.21). Genes: LX24_02447 (A0A5S4ZPJ1)
  pyruvate + acetyl-CoA + H2O = (3R)-citramalate + CoA + H(+) [RHEA:19045]

Sub-pathway: L-isoleucine from 2-oxobutanoate
Step 1 of 4: acetolactate synthase (EC 2.2.1.6). Genes: LX24_02442 (A0A5S4ZNQ4), LX24_02439 (A0A5S4ZNR2), LX24_02440 (A0A5S4ZNZ7), LX24_01150 (A0A5S4ZTW5)
  2 pyruvate + H(+) = (2S)-2-acetolactate + CO2 [RHEA:25249]
Step 2 of 4: ketol-acid reductoisomerase (NADP(+)) (EC 1.1.1.86); ketol-acid reductoisomerase [NAD(P)(+)] (EC 1.1.1.383). Genes: ilvC (LX24_02441, A0A5S4ZNX3)
  (2R)-2,3-dihydroxy-3-methylbutanoate + NADP(+) = (2S)-2-acetolactate + NADPH + H(+) [RHEA:22068]
  (2R,3R)-2,3-dihydroxy-3-methylpentanoate + NADP(+) = (S)-2-ethyl-2-hydroxy-3-oxobutanoate + NADPH + H(+) [RHEA:13493]
Step 3 of 4: dihydroxy-acid dehydratase (EC 4.2.1.9). Genes: ilvD (LX24_02438, A0A5S4ZQV3)
  (2R,3R)-2,3-dihydroxy-3-methylpentanoate = (S)-3-methyl-2-oxopentanoate + H2O [RHEA:27694]
  (2R)-2,3-dihydroxy-3-methylbutanoate = 3-methyl-2-oxobutanoate + H2O [RHEA:24809]
Step 4 of 4: branched-chain-amino-acid transaminase (EC 2.6.1.42). Genes: ilvE (LX24_02437, A0A5S4ZPI3)
  L-isoleucine + 2-oxoglutarate = (S)-3-methyl-2-oxopentanoate + L-glutamate [RHEA:24801]
  L-leucine + 2-oxoglutarate = 4-methyl-2-oxopentanoate + L-glutamate [RHEA:18321]
  L-valine + 2-oxoglutarate = 3-methyl-2-oxobutanoate + L-glutamate [RHEA:24813]

Pathway: L-isoleucine biosynthesis (amino-acid biosynthesis) in Desulfallas thermosapovorans DSM 6562.
